GDP-L-fucose biosynthesis via de novo pathway in Cerasicoccus arenae

Class: Nucleotide-sugar biosynthesis. Proteins placed by automatic annotation (unreviewed entries).

Sub-pathway: GDP-L-fucose from GDP-alpha-D-mannose
Step 2 of 2: GDP-L-fucose synthase (EC 1.1.1.271). Genes: fcl (GCM10007047_22310, A0A8J3GFB2)
  GDP-beta-L-fucose + NADP(+) = GDP-4-dehydro-alpha-D-rhamnose + NADPH + H(+) [RHEA:18885]
